# External stimuli response > virus > virus infection > susceptibility factor (EXA1)

Organism: Petunia axillaris
Source: MapMan bin assignment (PLAZA 5.0)

Genes assigned to this bin (2):
- Peaxi162Scf00128g01613
- Peaxi162Scf00690g00025

Identifier: 26.11.3.1
Parent bin: External stimuli response > virus > virus infection
